Organism: Plesiomonas shigelloides MS-17-188, genome GCF_003019855.1 (Gammaproteobacteria); 4 of 11 orthologous groups of one pathway present.

- Gdh, Glucose 1-dehydrogenase (COG1063; EC 1.1.1.47): C7R88_RS07530 (WP_106912097.1, 341 aa)
  (1) D-glucose + NADP(+) = D-glucono-1,5-lactone + NADPH + H(+). (2) D-glucose + NAD(+) = D-glucono-1,5-lactone + NADH + H(+)
- Gnl, Gluconolactonase (COG3386; EC 3.1.1.17): C7R88_RS04765 (WP_106910989.1, 295 aa)
  D-glucono-1,5-lactone + H2O = D-gluconate + H(+)
- GntK, Gluconate kinase (COG3265; EC 2.7.1.12): C7R88_RS04595 (WP_010861856.1, 171 aa)
  D-gluconate + ATP = 6-phospho-D-gluconate + ADP + H(+)
- GarK, Glycerate 2-kinase (COG1929; EC 2.7.1.165): C7R88_RS15990 (WP_106912187.1, 377 aa)
  (R)-glycerate + ATP = (2R)-2-phosphoglycerate + ADP + H(+)
Not found in this genome: Gld (COG2303), GntF (COG1070), Gad (COG4948), CutA (COG1529), CutB (COG1319), CutC (COG2080), GckA (COG2379)

Pathway or system: Non-phosphorylated Entner-Doudoroff pathway.
